One subsystem of Path2Models BMID000000142002, a genome-scale metabolic model of Staphylococcus carnosus (strain TM300): 1 reaction and 1 gene.
The model assigns no subsystems; reactions are grouped by the KEGG pathway of their KEGG reaction, so a group may be only a fragment of its pathway. Arrows are two-way because the pipeline did not curate directions.

reaction | equation | compartment | EC | gene rule | PMID
ATP:D-glucose 6-phosphotransferase | H(+) + beta-D-glucose 6-phosphate(2-) + ADP <-> ATP + D-glucopyranose | intracellular | 2.7.1.1, 2.7.1.2 | Sca_1169 | -

Subsystem: Butirosin and neomycin biosynthesis